# Morganella morganii subsp. morganii 81703

Carbohydrate-active enzymes of this genome, by CAZy family (locus or protein name [GenBank protein]).
Taxonomy ID: 180434
Lineage: cellular organisms; Bacteria; Pseudomonadati; Pseudomonadota; Gammaproteobacteria; Enterobacterales; Morganellaceae; Morganella; Morganella morganii
Glycoside Hydrolases (GH) in 18 proteins; GlycosylTransferases (GT) in 33 proteins; Carbohydrate Esterases (CE) in 4 proteins; Auxiliary Activitys (AA) in 1 proteins; Carbohydrate-Binding Modules (CBM) in 3 proteins

GH2
  IZ185_05680 (EbgA) [QWM05216.1]
GH3
  IZ185_17685 [QWM03916.1]
  IZ185_07095 (NagZ) [QWM05463.1]
GH23
  IZ185_14965 (MltC) [QWM03428.1]
  IZ185_12465 (MltF) [QWM02976.1]
  IZ185_08715 [QWM05760.1]
  IZ185_17425 (SltY) [QWM03871.1]
GH23+CBM50+CBM50
  IZ185_15235 (MltD) [QWM03479.1]
GH24
  IZ185_08585 [QWM05736.1]
  IZ185_07370 [QWM05509.1]
  IZ185_06680 [QWM05388.1]
GH32
  IZ185_03080 [QWM04740.1]
GH73
  IZ185_11930 (FlgJ) [QWM02877.1]
GH102
  IZ185_16985 (MltA) [QWM03789.1]
GH103
  IZ185_10615 [QWM02636.1]
GHnc
  IZ185_10880 [QWM02686.1]
  IZ185_02650 [QWM04664.1]
  IZ185_07060 (MltG) [QWM05456.1]
GT2
  IZ185_18905 [QWM04133.1]
  IZ185_18995 [QWM04149.1]
  IZ185_08780 (ArnC) [QWM05771.1]
  IZ185_11710 [QWM02838.1]
  IZ185_18900 [QWM04132.1]
  IZ185_08035 [QWM05636.1]
GT4
  IZ185_18975 [QWM04145.1]
  IZ185_11585 [QWM02816.1]
  IZ185_18980 [QWM04146.1]
GT9
  IZ185_18965 (RfaC) [QWM04143.1]
  IZ185_18960 (RfaF) [QWM04142.1]
  IZ185_18985 (RfaQ) [QWM04147.1]
GT19
  IZ185_16815 (LpxB) [QWM03756.1]
GT25
  IZ185_03645 [QWM04844.1]
GT26
  IZ185_01405 (RffM) [QWM04442.1]
GT28
  IZ185_05235 (MurG) [QWM05136.1]
GT30
  IZ185_18990 (WaaA) [QWM04148.1]
GT32
  IZ185_08420 [QWM06050.1]
GT51
  IZ185_03600 (MtgA) [QWM04837.1]
  IZ185_00460 (MrcA) [QWM04275.1]
  IZ185_15405 (MrcB) [QWM03510.1]
  IZ185_12325 (PbpC) [QWM02949.1]
  IZ185_03745 (PbpC) [QWM04864.1]
GT56
  IZ185_01395 [QWM04440.1]
GT73
  IZ185_19015 [QWM04153.1]
GT83
  IZ185_08795 (ArnT) [QWM05774.1]
  IZ185_08810 (ArnT) [QWM05776.1]
GT101
  IZ185_19135 (fragment) [QWM06172.1]
GT119
  IZ185_14430 (MrdB) [QWM03336.1]
  IZ185_05230 (FtsW) [QWM05135.1]
GT120
  IZ185_01400 (WzyE) [QWM04441.1]
GT121
  IZ185_19010 [QWM04152.1]
GT122
  IZ185_18875 [QWM04128.1]
CE9
  IZ185_04800 (NagA) [QWM05054.1]
  IZ185_14265 (NagA) [QWM03310.1]
  IZ185_10300 [QWM02575.1]
CE11
  IZ185_05265 (LpxC) [QWM05142.1]
AA10
  IZ185_00255 [QWM04241.1]
CBM50
  IZ185_16655 (NlpD) [QWM03731.1]
  IZ185_10810 (MepM) [QWM06087.1]